# Monobactam biosynthesis - Staphylococcus caprae
KEGG pathway scar00261
Organism: Staphylococcus caprae (Prokaryotes > Bacteria > Bacilli > Staphylococcus)
The steps and any description are KEGG's general ones. This genome's genes are matched to them by orthology.
Class: Metabolism > Biosynthesis of other secondary metabolites

Monobactams are beta-lactam antibiotics containing a monocyclic beta-lactam nucleus, which is structurally different from penicillin and cephalosporin core structures with another fused ring. This diagram shows biosynthesis of nocardicin A, a naturally occurring monobactam, via the pentapeptide formed by condensation of L-4-hydroxyphenylglycine (L-pHPG), L-arginine and L-serine. Other naturally occurring monobactams are also shown but the biosynthetic pathway is not yet fully characterized. Sulfazecin and other 3-aminomonobactamic acid derivatives are derived from serine or threonine, and tabtoxinine-beta-lactam is a phytotoxin. Aztreonam, a synthetic monobactam originally isolated as SQ 26,180 from Chromobacterium violaceum, is the first clinically used monobactam.

Reactions
  L-Aspartate => 4-Phospho-L-aspartate. ATP + L-Aspartate <=> ADP + 4-Phospho-L-aspartate (R00480, EC 2.7.2.4). Catalysed by aspartate kinase: DWB96_07735, DWB96_07410.
  Sulfate => Adenylyl sulfate. ATP + Sulfate <=> Diphosphate + Adenylyl sulfate (R00529, EC 2.7.7.4). Catalysed by sulfate adenylyltransferase: sat (DWB96_01570).
  Pyruvate + L-Aspartate 4-semialdehyde => (2S,4S)-4-Hydroxy-2,3,4,5-tetrahydrodipicolinate. L-Aspartate 4-semialdehyde + Pyruvate <=> (2S,4S)-4-Hydroxy-2,3,4,5-tetrahydrodipicolinate + H2O (R10147, EC 4.3.3.7). Catalysed by 4-hydroxy-tetrahydrodipicolinate synthase: DWB96_07400.
  (2S,4S)-4-Hydroxy-2,3,4,5-tetrahydrodipicolinate => 2,3,4,5-Tetrahydrodipicolinate. 2,3,4,5-Tetrahydrodipicolinate + NAD+ + H2O <=> (2S,4S)-4-Hydroxy-2,3,4,5-tetrahydrodipicolinate + NADH + H+ (R04198, EC 1.17.1.8). Catalysed by 4-hydroxy-tetrahydrodipicolinate reductase: DWB96_07395.
  (2S,4S)-4-Hydroxy-2,3,4,5-tetrahydrodipicolinate => 2,3,4,5-Tetrahydrodipicolinate. 2,3,4,5-Tetrahydrodipicolinate + NADP+ + H2O <=> (2S,4S)-4-Hydroxy-2,3,4,5-tetrahydrodipicolinate + NADPH + H+ (R04199, EC 1.17.1.8). Catalysed by 4-hydroxy-tetrahydrodipicolinate reductase: DWB96_07395.

Other genes on the map
  DWB96_07405: aspartate-semialdehyde dehydrogenase [K00133; EC 1.2.1.11]
